RNA polymerase - Corynebacterium riegelii
KEGG pathway crie03020
Organism: Corynebacterium riegelii (Prokaryotes > Bacteria > Actinomycetota > Corynebacterium)
Genes are placed on KEGG's reference pathway by orthology. The organism may not use every step.
Only part of this genome's gene assignments is listed here.
Class: Genetic Information Processing > Transcription

[Genes]
- AK829_07870: DNA-directed RNA polymerase subunit alpha [K03040; EC 2.7.7.6]
- AK829_08240: DNA-directed RNA polymerase subunit beta [K03043; EC 2.7.7.6]
- AK829_08235: DNA-directed RNA polymerase subunit beta' [K03046; EC 2.7.7.6]
- AK829_03045: DNA-directed RNA polymerase subunit omega [K03060; EC 2.7.7.6]
